# Protein modification > glycosylation > N-linked glycosylation > oligosaccharyl transferase (OST) complex

Organism: Oryza alta
Source: MapMan bin assignment (PLAZA 5.0)

Protein modification > glycosylation > N-linked glycosylation > oligosaccharyl transferase (OST) complex > component OST1 (3):
GWHGAZTO033881, GWHGAZTO046277, GWHGAZTO082873

Protein modification > glycosylation > N-linked glycosylation > oligosaccharyl transferase (OST) complex > component OST2 (2):
- GWHGAZTO029308
- GWHGAZTO078987

Protein modification > glycosylation > N-linked glycosylation > oligosaccharyl transferase (OST) complex > component OST3/6 (3):
GWHGAZTO025055, GWHGAZTO075084, GWHGAZTO075085

Protein modification > glycosylation > N-linked glycosylation > oligosaccharyl transferase (OST) complex > component DGL1 (2):
GWHGAZTO042537, GWHGAZTO090241

Protein modification > glycosylation > N-linked glycosylation > oligosaccharyl transferase (OST) complex > component HAP6 (2):
GWHGAZTO006556, GWHGAZTO058877

Protein modification > glycosylation > N-linked glycosylation > oligosaccharyl transferase (OST) complex > component STT3 (3):
GWHGAZTO032094, GWHGAZTO046072, GWHGAZTO079408

Identifier: 18.1.1.5
Parent bin: Protein modification > glycosylation > N-linked glycosylation
Child terms with annotated genes: Protein modification > glycosylation > N-linked glycosylation > oligosaccharyl transferase (OST) complex > component OST1 (3); Protein modification > glycosylation > N-linked glycosylation > oligosaccharyl transferase (OST) complex > component OST2 (2); Protein modification > glycosylation > N-linked glycosylation > oligosaccharyl transferase (OST) complex > component OST3/6 (3); Protein modification > glycosylation > N-linked glycosylation > oligosaccharyl transferase (OST) complex > component DGL1 (2); Protein modification > glycosylation > N-linked glycosylation > oligosaccharyl transferase (OST) complex > component HAP6 (2); Protein modification > glycosylation > N-linked glycosylation > oligosaccharyl transferase (OST) complex > component STT3 (3)
